MapMan bin: Cellular respiration > oxidative phosphorylation > alternative NAD(P)H dehydrogenase activities > type-II NAD(P)H dehydrogenase activities
Species: Hordeum vulgare
Database: MapMan bin assignment (PLAZA 5.0)
Identifier: 2.4.2.1
Parent bin: Cellular respiration > oxidative phosphorylation > alternative NAD(P)H dehydrogenase activities
Child terms with annotated genes: Cellular respiration > oxidative phosphorylation > alternative NAD(P)H dehydrogenase activities > type-II NAD(P)H dehydrogenase activities > NAD(P)H dehydrogenase (NDA) (2); Cellular respiration > oxidative phosphorylation > alternative NAD(P)H dehydrogenase activities > type-II NAD(P)H dehydrogenase activities > NAD(P)H dehydrogenase (NDB) (3); Cellular respiration > oxidative phosphorylation > alternative NAD(P)H dehydrogenase activities > type-II NAD(P)H dehydrogenase activities > NAD(P)H dehydrogenase (NDC) (1)

Cellular respiration > oxidative phosphorylation > alternative NAD(P)H dehydrogenase activities > type-II NAD(P)H dehydrogenase activities > NAD(P)H dehydrogenase (NDA) (2):
Horvu_MOREX_2H01G268800, Horvu_MOREX_3H01G542100

Cellular respiration > oxidative phosphorylation > alternative NAD(P)H dehydrogenase activities > type-II NAD(P)H dehydrogenase activities > NAD(P)H dehydrogenase (NDB) (3):
Horvu_MOREX_3H01G465200, Horvu_MOREX_7H01G413900, Horvu_MOREX_7H01G612900

Cellular respiration > oxidative phosphorylation > alternative NAD(P)H dehydrogenase activities > type-II NAD(P)H dehydrogenase activities > NAD(P)H dehydrogenase (NDC) (1):
Horvu_MOREX_7H01G198200
